Lipid metabolism > lipid droplet-associated activities > lipid droplet biogenesis factor (SEIPIN)
Oryza brachyantha, MapMan bin assignment (PLAZA 5.0)

Identifier: 5.9.1
Parent bin: Lipid metabolism > lipid droplet-associated activities

Genes assigned to this bin (2):
- LOC102722798 (seipin-2-like)
- OB12G12950
